# Terpenoid backbone biosynthesis - Mammaliicoccus fleurettii
KEGG pathway sff00900
Organism: Mammaliicoccus fleurettii (Prokaryotes > Bacteria > Bacilli > Mammaliicoccus)
Derived from the reference map by orthology, which does not show that the pathway is active here.
Class: Metabolism > Metabolism of terpenoids and polyketides

Terpenoids, also known as isoprenoids, are a large class of natural products consisting of isoprene (C5) units. There are two biosynthetic pathways, the mevalonate pathway and the non-mevalonate pathway or the MEP/DOXP pathway, for the terpenoid building blocks: isopentenyl diphosphate (IPP) and dimethylallyl diphosphate (DMAPP). The action of prenyltransferases then generates higher-order building blocks: geranyl diphosphate (GPP), farsenyl diphosphate (FPP), and geranylgeranyl diphosphate (GGPP), which are the precursors of monoterpenoids (C10), sesquiterpenoids (C15), and diterpenoids (C20), respectively. Condensation of these building blocks gives rise to the precursors of sterols (C30) and carotenoids (C40). The MEP/DOXP pathway is absent in higher animals and fungi, but in green plants the MEP/DOXP and mevalonate pathways co-exist in separate cellular compartments. The MEP/DOXP pathway, operating in the plastids, is responsible for the formation of essential oil monoterpenes and linalyl acetate, some sesquiterpenes, diterpenes, and carotenoids and phytol. The mevalonate pathway, operating in the cytosol, gives rise to triterpenes, sterols, and most sesquiterpenes.

C5 isoprenoid biosynthesis, non-mevalonate pathway (module M00096, complete in this genome)
(1) D-Glyceraldehyde 3-phosphate + Pyruvate <=> 1-Deoxy-D-xylulose 5-phosphate. Pyruvate + D-Glyceraldehyde 3-phosphate <=> 1-Deoxy-D-xylulose 5-phosphate + CO2 (R05636, EC 2.2.1.7). Catalysed by 1-deoxy-D-xylulose-5-phosphate synthase: FOB90_01555.
(2) 1-Deoxy-D-xylulose 5-phosphate => 2-C-Methyl-D-erythritol 4-phosphate. 2-C-Methyl-D-erythritol 4-phosphate + NADP+ <=> 1-Deoxy-D-xylulose 5-phosphate + NADPH + H+ (R05688, EC 1.1.1.267). Catalysed by 1-deoxy-D-xylulose-5-phosphate reductoisomerase: FOB90_00065.
(3) 2-C-Methyl-D-erythritol 4-phosphate => 4-(Cytidine 5'-diphospho)-2-C-methyl-D-erythritol. 2-C-Methyl-D-erythritol 4-phosphate + CTP <=> 4-(Cytidine 5'-diphospho)-2-C-methyl-D-erythritol + Diphosphate (R05633, EC 2.7.7.60). Catalysed by 2-C-methyl-D-erythritol 4-phosphate cytidylyltransferase: ispD (FOB90_08835).
(4) 4-(Cytidine 5'-diphospho)-2-C-methyl-D-erythritol => 2-Phospho-4-(cytidine 5'-diphospho)-2-C-methyl-D-erythritol. 4-(Cytidine 5'-diphospho)-2-C-methyl-D-erythritol + ATP <=> 2-Phospho-4-(cytidine 5'-diphospho)-2-C-methyl-D-erythritol + ADP (R05634, EC 2.7.1.148). Catalysed by 4-diphosphocytidyl-2-C-methyl-D-erythritol kinase: FOB90_08575.
(5) 2-Phospho-4-(cytidine 5'-diphospho)-2-C-methyl-D-erythritol => 2-C-Methyl-D-erythritol 2,4-cyclodiphosphate. 2-Phospho-4-(cytidine 5'-diphospho)-2-C-methyl-D-erythritol <=> 2-C-Methyl-D-erythritol 2,4-cyclodiphosphate + CMP (R05637, EC 4.6.1.12). Catalysed by 2-C-methyl-D-erythritol 2,4-cyclodiphosphate synthase: FOB90_08840.
(6) 2-C-Methyl-D-erythritol 2,4-cyclodiphosphate => 1-Hydroxy-2-methyl-2-butenyl 4-diphosphate. 2-C-Methyl-D-erythritol 2,4-cyclodiphosphate + 2 Reduced ferredoxin <=> 1-Hydroxy-2-methyl-2-butenyl 4-diphosphate + H2O + 2 Oxidized ferredoxin (R08689, EC 1.17.7.1). Catalysed by (E)-4-hydroxy-3-methylbut-2-enyl-diphosphate synthase: ispG (FOB90_01740). Alternatively: 1-Hydroxy-2-methyl-2-butenyl 4-diphosphate + H2O + Oxidized flavodoxin <=> 2-C-Methyl-D-erythritol 2,4-cyclodiphosphate + Reduced flavodoxin (R10859, EC 1.17.7.3). Catalysed by (E)-4-hydroxy-3-methylbut-2-enyl-diphosphate synthase: ispG.
(7) 1-Hydroxy-2-methyl-2-butenyl 4-diphosphate => Isopentenyl diphosphate. 1-Hydroxy-2-methyl-2-butenyl 4-diphosphate + 2 Reduced ferredoxin + 2 H+ <=> Isopentenyl diphosphate + 2 Oxidized ferredoxin + H2O (R05884, EC 1.17.7.4). Catalysed by 4-hydroxy-3-methylbut-2-en-1-yl diphosphate reductase: FOB90_01770.
(8) Isopentenyl diphosphate <=> Dimethylallyl diphosphate (R01123, EC 5.3.3.2). Catalysed by isopentenyl-diphosphate Delta-isomerase: FOB90_05310.

C10-C20 isoprenoid biosynthesis, bacteria (module M00364, complete in this genome)
(1) Dimethylallyl diphosphate + Isopentenyl diphosphate => Geranyl diphosphate. Dimethylallyl diphosphate + Isopentenyl diphosphate <=> Diphosphate + Geranyl diphosphate (R01658, EC 2.5.1.1). Catalysed by geranylgeranyl diphosphate synthase, type II: FOB90_01560.
(2) Geranyl diphosphate + Isopentenyl diphosphate => trans,trans-Farnesyl diphosphate. Geranyl diphosphate + Isopentenyl diphosphate <=> Diphosphate + trans,trans-Farnesyl diphosphate (R02003, EC 2.5.1.10). Catalysed by geranylgeranyl diphosphate synthase, type II: FOB90_01560.
(3) trans,trans-Farnesyl diphosphate + Isopentenyl diphosphate => Geranylgeranyl diphosphate. trans,trans-Farnesyl diphosphate + Isopentenyl diphosphate <=> Diphosphate + Geranylgeranyl diphosphate (R02061, EC 2.5.1.29). Catalysed by geranylgeranyl diphosphate synthase, type II: FOB90_01560.

Further reactions
* 1-Hydroxy-2-methyl-2-butenyl 4-diphosphate => Dimethylallyl diphosphate. Dimethylallyl diphosphate + 2 Oxidized ferredoxin + H2O <=> 1-Hydroxy-2-methyl-2-butenyl 4-diphosphate + 2 Reduced ferredoxin + 2 H+ (R08210, EC 1.17.7.4). Catalysed by 4-hydroxy-3-methylbut-2-en-1-yl diphosphate reductase: FOB90_01770.
* trans,trans-Farnesyl diphosphate => di-trans,poly-cis-Undecaprenyl diphosphate. trans,trans-Farnesyl diphosphate + 8 Isopentenyl diphosphate <=> di-trans,poly-cis-Undecaprenyl diphosphate + 8 Diphosphate (R06447, EC 2.5.1.31). Catalysed by undecaprenyl diphosphate synthase: FOB90_00055.
* trans,trans-Farnesyl diphosphate => all-trans-Heptaprenyl diphosphate. trans,trans-Farnesyl diphosphate + 4 Isopentenyl diphosphate <=> all-trans-Heptaprenyl diphosphate + 4 Diphosphate (R09247, EC 2.5.1.30). Catalysed by heptaprenyl diphosphate synthase component 1: FOB90_01350; heptaprenyl diphosphate synthase component 2: FOB90_01340.

Compounds on the reference map, across all species
Pyruvate; Acetyl-CoA; D-Glyceraldehyde 3-phosphate; Isopentenyl diphosphate; Dimethylallyl diphosphate; Acetoacetyl-CoA; Geranyl diphosphate; Geranylgeranyl diphosphate; (S)-3-Hydroxy-3-methylglutaryl-CoA; (R)-Mevalonate; trans,trans-Farnesyl diphosphate; (R)-5-Phosphomevalonate; (2E,6E)-Farnesol; (R)-5-Diphosphomevalonate; all-trans-Hexaprenyl diphosphate; cis-1,4-Polyisoprene; 2-trans,6-trans-Farnesal; all-trans-Nonaprenyl diphosphate; all-trans-Octaprenyl diphosphate; all-trans-Heptaprenyl diphosphate; Protein C-terminal S-farnesyl-L-cysteine; di-trans,poly-cis-Undecaprenyl diphosphate; Protein C-terminal S-farnesyl-L-cysteine methyl ester; Phytyl diphosphate; ditrans,polycis-Polyprenyl diphosphate; Polyprenol; 2-C-Methyl-D-erythritol 4-phosphate; 4-(Cytidine 5'-diphospho)-2-C-methyl-D-erythritol; 2-Phospho-4-(cytidine 5'-diphospho)-2-C-methyl-D-erythritol; 1-Deoxy-D-xylulose 5-phosphate; 2-C-Methyl-D-erythritol 2,4-cyclodiphosphate; 1-Hydroxy-2-methyl-2-butenyl 4-diphosphate; Isoprene; 2-cis,6-trans-Farnesyl diphosphate; all-trans-Decaprenyl diphosphate; trans,octacis-Decaprenyl diphosphate; Farnesylcysteine; 2-cis,6-cis-Farnesyl diphosphate; tritrans,heptacis-Undecaprenyl diphosphate; trans,polycis-Polyprenyl diphosphate; S-Farnesyl protein; trans,trans-Farnesyl phosphate; Isopentenyl phosphate; (R)-Mevalonate 3-phosphate; (R)-Mevalonate 3,5-bisphosphate; trans-Anhydromevalonate 5-phosphate

Modules complete in this genome
* C10-C20 isoprenoid biosynthesis, bacteria (M00364)
* C5 isoprenoid biosynthesis, non-mevalonate pathway (M00096)

Related pathways
* Glycolysis / Gluconeogenesis; Ubiquinone and other terpenoid-quinone biosynthesis; Cysteine and methionine metabolism
